Nucleotide Salvage Pathway in Parafilimonas terrae DSM 28286
Subsystem of EMBL GEMs Parafilimonas terrae DSM 28286, a genome-scale metabolic model of Parafilimonas terrae DSM 28286. It holds 80 reactions and 47 genes.
The model file names no subsystems; reactions are grouped by the subsystem or pathway that their identifiers have in BiGG, VMH, KEGG or MetaCyc, so a group may be only a fragment of its pathway.

1. Adenylate kinase, EC 2.7.4.3
   AMP + ATP <=> 2 ADP  (cytosol)
   Genes: WP_090658011.1

2. Adentylate kinase (GTP), EC 2.7.4.4
   AMP + GTP <=> ADP + GDP  (cytosol)
   Genes: WP_090657513.1 or WP_090658011.1

3. ADPribose diphosphatase, EC 3.6.1.13
   ADPribose + H2O => AMP + 2 H+ + Alpha-D-Ribose 5-phosphate  (cytosol)
   Genes: WP_090657382.1 or WP_090657415.1 or WP_090659810.1 or WP_090662408.1

4. AMP nucleosidase, EC 3.2.2.4
   AMP + H2O => Adenine + Alpha-D-Ribose 5-phosphate  (cytosol)
   Genes: WP_090653650.1

5. Adenine deaminase, EC 3.5.4.2
   Adenine + H+ + H2O => Hypoxanthine + Ammonium  (cytosol)
   Genes: WP_090661072.1

6. Hypoxanthine phosphoribosyltransferase (Hypoxanthine), EC 2.4.2.8
   Hypoxanthine + 5-Phospho-alpha-D-ribose 1-diphosphate => IMP + Diphosphate  (cytosol)
   Genes: WP_090656538.1

7. Purine-nucleoside phosphorylase (Inosine), EC 2.4.2.15
   Inosine + Phosphate <=> Hypoxanthine + Alpha-D-Ribose 1-phosphate  (cytosol)
   Genes: WP_090663143.1

8. Purine-nucleoside phosphorylase (Deoxyinosine), EC 2.4.2.4
   Deoxyinosine + Phosphate <=> 2-Deoxy-D-ribose 1-phosphate + Hypoxanthine  (cytosol)
   Genes: WP_090663143.1

9. Deoxyuridine phosphorylase, EC 2.4.2.4
   Deoxyuridine + Phosphate <=> 2-Deoxy-D-ribose 1-phosphate + Uracil  (cytosol)
   Genes: WP_090663143.1

10. Purine-nucleoside phosphorylase (Deoxyadenosine), EC 2.4.2.1
   Deoxyadenosine + Phosphate <=> 2-Deoxy-D-ribose 1-phosphate + Adenine  (cytosol)
   Genes: WP_090663143.1

11. Purine-nucleoside phosphorylase (Deoxyguanosine), EC 2.4.2.4
   Deoxyguanosine + Phosphate <=> 2-Deoxy-D-ribose 1-phosphate + Guanine  (cytosol)
   Genes: WP_090663143.1

12. Thymidine phosphorylase, EC 2.4.2.4
   Phosphate + Thymidine <=> 2-Deoxy-D-ribose 1-phosphate + Thymine  (cytosol)

13. Guanine deaminase, EC 3.5.4.3
   Guanine + H+ + H2O => Ammonium + Xanthine  (cytosol)
   Genes: WP_090653802.1 or WP_090658040.1 or WP_090660686.1

14. Purine-nucleoside phosphorylase (Xanthosine), EC 2.4.2.1
   Phosphate + Xanthosine <=> Alpha-D-Ribose 1-phosphate + Xanthine  (cytosol)
   Genes: WP_090663143.1

15. Purine-nucleoside phosphorylase (Adenosine), EC 2.4.2.1
   Adenosine + Phosphate <=> Adenine + Alpha-D-Ribose 1-phosphate  (cytosol)
   Genes: WP_090663143.1

16. Purine-nucleoside phosphorylase (Guanosine), EC 2.4.2.15
   Guanosine + Phosphate <=> Guanine + Alpha-D-Ribose 1-phosphate  (cytosol)
   Genes: WP_090663143.1

17. Guanine phosphoribosyltransferase, EC 2.4.2.8
   Guanine + 5-Phospho-alpha-D-ribose 1-diphosphate => GMP + Diphosphate  (cytosol)
   Genes: WP_090656538.1

18. Guanylate kinase (GMP:ATP), EC 2.7.4.8
   ATP + GMP <=> ADP + GDP  (cytosol)
   Genes: WP_090657513.1

19. Pyrimidine-nucleoside phosphorylase (uracil), EC 2.4.2.3
   Phosphate + Uridine <=> Alpha-D-Ribose 1-phosphate + Uracil  (cytosol)
   Genes: WP_090661640.1

20. Uracil phosphoribosyltransferase, EC 2.4.2.9
   5-Phospho-alpha-D-ribose 1-diphosphate + Uracil => Diphosphate + UMP  (cytosol)
   Genes: WP_090656286.1 or WP_090657635.1 or WP_090659366.1

21. 5'-nucleotidase (UMP), EC 3.1.3.5
   H2O + UMP => Phosphate + Uridine  (cytosol)
   Genes: WP_090654177.1

22. UMP kinase, EC 2.7.4.4
   ATP + UMP <=> ADP + UDP  (cytosol)
   Genes: WP_090654757.1 or WP_090657256.1

23. Ap4A synthetase, EC 2.7.7
   2 ATP + H+ => P1,P4-Bis(5'-adenosyl) tetraphosphate + Diphosphate  (cytosol)
   Genes: WP_090655677.1

24. Ap4A hydrolase, EC 3.6.1.41
   P1,P4-Bis(5'-adenosyl) tetraphosphate + H2O => 2 ADP + 2 H+  (cytosol)
   Genes: WP_090663084.1

25. ATP amine hydrolysis (spontaneous), EC 3.5.4.18
   ATP + H+ + H2O => ITP + Ammonium  (cytosol)
   Genes: none (spontaneous)

26. Adentylate kinase (ITP)
   AMP + ITP <=> ADP + IDP  (cytosol)
   Genes: WP_090658011.1

27. Nucleoside-triphosphatase (ITP), EC 3.6.1.5
   H2O + ITP => H+ + IDP + Phosphate  (cytosol)
   Genes: WP_090661741.1

28. Nucleoside triphosphate pyrophosphorylase (itp), EC 3.6.1.8
   H2O + ITP => H+ + IMP + Diphosphate  (cytosol)
   Genes: WP_090654233.1 or WP_090657171.1

29. Cytosine deaminase, EC 3.5.4.1
   Cytosine + H+ + H2O => Ammonium + Uracil  (cytosol)
   Genes: WP_090657180.1

30. Cytidylate kinase (CMP), EC 2.7.4.25
   ATP + CMP <=> ADP + CDP  (cytosol)
   Genes: WP_090654757.1

31. Nucleoside-diphosphate kinase (ATP:CDP), EC 2.7.4.6
   ATP + CDP <=> ADP + CTP  (cytosol)
   Genes: WP_090662427.1

32. Nucleoside-triphosphatase (CTP), EC 3.6.1.5
   CTP + H2O => CDP + H+ + Phosphate  (cytosol)
   Genes: WP_090661741.1

33. Pyruvate kinase(4), EC 2.7.1.40
   CDP + H+ + Phosphoenolpyruvate => CTP + Pyruvate  (cytosol)
   Genes: WP_090656410.1

34. Nucleoside triphosphate pyrophosphorylase (ctp), EC 3.6.1.8
   CTP + H2O => CMP + H+ + Diphosphate  (cytosol)
   Genes: WP_090654233.1 or WP_090658284.1

35. Ribonucleoside-diphosphate reductase (CDP), EC 1.17.4.1
   CDP + Reduced thioredoxin => DCDP + H2O + Oxidized thioredoxin  (cytosol)
   Genes: WP_090654858.1 or WP_090659444.1 or WP_090660130.1

36. Cytidylate kinase (dCMP), EC 2.7.4.25
   ATP + DCMP <=> ADP + DCDP  (cytosol)
   Genes: WP_090654757.1

37. Nucleoside-diphosphate kinase (ATP:dCDP), EC 2.7.4.6
   ATP + DCDP <=> ADP + DCTP  (cytosol)
   Genes: WP_090662427.1

38. DCTP deaminase, EC 3.5.4.13
   DCTP + H+ + H2O => DUTP + Ammonium  (cytosol)
   Genes: WP_090663189.1

39. DUTP diphosphatase, EC 3.6.1.23
   DUTP + H2O => DUMP + H+ + Diphosphate  (cytosol)
   Genes: WP_090654233.1 or WP_090657129.1

40. 5'-nucleotidase (dUMP), EC 3.1.3.89
   DUMP + H2O => Deoxyuridine + Phosphate  (cytosol)
   Genes: WP_090654177.1

41. Deoxyuridine kinase (ATP:Deoxyuridine), EC 2.7.1.21
   ATP + Deoxyuridine => ADP + DUMP + H+  (cytosol)
   Genes: WP_090660037.1

42. Thymidylate synthase, EC 2.1.1.45
   DUMP + 5,10-Methylenetetrahydrofolate => 7,8-Dihydrofolate + DTMP  (cytosol)
   Genes: WP_090657073.1

43. DTMP kinase, EC 2.7.4.9
   ATP + DTMP <=> ADP + DTDP  (cytosol)

44. Nucleoside-diphosphate kinase (ATP:dTDP), EC 2.7.4.6
   ATP + DTDP <=> ADP + DTTP  (cytosol)
   Genes: WP_090662427.1

45. Nucleoside triphosphate pyrophosphorylase (dttp), EC 3.6.1.19
   DTTP + H2O => DTMP + H+ + Diphosphate  (cytosol)
   Genes: WP_090654233.1

46. 5'-nucleotidase (dTMP), EC 3.1.3.89
   DTMP + H2O => Phosphate + Thymidine  (cytosol)
   Genes: WP_090654177.1

47. Thymidine kinase (ATP:thymidine), EC 2.7.1.21
   ATP + Thymidine => ADP + DTMP + H+  (cytosol)
   Genes: WP_090660037.1

48. Uridylate kinase (dUMP), EC 2.7.4.9
   ATP + DUMP <=> ADP + DUDP  (cytosol)
   Genes: WP_090654757.1

49. Nucleoside-diphosphate kinase (ATP:dUDP), EC 2.7.4.6
   ATP + DUDP <=> ADP + DUTP  (cytosol)
   Genes: WP_090662427.1

50. Nucleoside triphosphate pyrophosphorylase (dctp), EC 3.6.1.65
   DCTP + H2O => DCMP + H+ + Diphosphate  (cytosol)
   Genes: WP_090654233.1 or WP_090658284.1

51. Deoxycytidine deaminase, EC 3.5.4.5
   Deoxycytidine + H+ + H2O => Deoxyuridine + Ammonium  (cytosol)
   Genes: WP_090654337.1

52. Diguanylate cyclase
   2 GTP => 2 Diphosphate + Cyclic diguanosine monophosphate  (cytosol)
   Genes: WP_090654247.1 or WP_090655799.1 or WP_090659341.1 or WP_090662069.1 or WP_090662364.1

53. GTP amine hydrolysis (spontaneous)
   GTP + H+ + H2O => Ammonium + XTP  (cytosol)
   Genes: none (spontaneous)

54. Nucleoside triphosphate pyrophosphorylase (xtp), EC 3.6.1.66
   H2O + XTP => H+ + Diphosphate + Xanthosine 5'-phosphate  (cytosol)
   Genes: WP_090657171.1

55. Linear diguanylate phosphodiesterase
   H2O + 5-Phosphoguanylyl(3->5)guanosine => 2 GMP + H+  (cytosol)

56. Nucleoside-diphosphate kinase (ATP:GDP), EC 2.7.4.6
   ATP + GDP <=> ADP + GTP  (cytosol)
   Genes: WP_090662427.1

57. Nucleoside-diphosphate kinase (ATP:UDP), EC 2.7.4.6
   ATP + UDP <=> ADP + UTP  (cytosol)
   Genes: WP_090662427.1

58. Nucleoside triphosphate pyrophosphorylase (utp), EC 3.6.1.8
   H2O + UTP => H+ + Diphosphate + UMP  (cytosol)
   Genes: WP_090654233.1

59. Nicotinate-nucleotide adenylyltransferase, EC 2.7.7.18
   ATP + H+ + Nicotinate D-ribonucleotide <=> Deamino-NAD+ + Diphosphate  (cytosol)
   Genes: WP_090658155.1

60. 5'-nucleotidase (CMP), EC 3.1.3.91
   CMP + H2O => Cytidine + Phosphate  (cytosol)
   Genes: WP_090654159.1

61. Cytidine deaminase, EC 3.5.4.5
   Cytidine + H+ + H2O => Ammonium + Uridine  (cytosol)
   Genes: WP_090654337.1

62. 5'-nucleotidase (AMP), EC 3.1.3.5
   AMP + H2O => Adenosine + Phosphate  (cytosol)
   Genes: WP_090654159.1

63. Adenosine kinase, EC 2.7.1.74
   Adenosine + ATP => ADP + AMP + H+  (cytosol)
   Genes: WP_090658011.1 or WP_090658715.1 or WP_090662109.1

64. Nucleoside-triphosphatase (GTP), EC 3.6.5.6
   GTP + H2O => GDP + H+ + Phosphate  (cytosol)
   Genes: WP_090661741.1

65. Nucleoside triphosphate pyrophosphorylase (gtp), EC 3.6.1.8
   GTP + H2O => GMP + H+ + Diphosphate  (cytosol)
   Genes: WP_090654233.1 or WP_090658284.1 or WP_090659810.1

66. Nucleoside triphosphate pyrophosphorylase (atp), EC 3.6.1.8
   ATP + H2O => AMP + H+ + Diphosphate  (cytosol)
   Genes: WP_090654233.1

67. Pyruvate kinase(2), EC 2.7.1.40
   H+ + Phosphoenolpyruvate + UDP => Pyruvate + UTP  (cytosol)
   Genes: WP_090656410.1

68. Pyruvate kinase(3), EC 2.7.1.40
   GDP + H+ + Phosphoenolpyruvate => GTP + Pyruvate  (cytosol)
   Genes: WP_090656410.1

69. Ribonucleoside-diphosphate reductase (ADP), EC 1.17.4.1
   ADP + Reduced thioredoxin => DADP + H2O + Oxidized thioredoxin  (cytosol)
   Genes: WP_090654858.1 or WP_090659444.1 or WP_090660130.1

70. Deoxyadenylate kinase, EC 2.7.4.3
   ATP + DAMP <=> ADP + DADP  (cytosol)
   Genes: WP_090658011.1 or WP_090659838.1

71. Nucleoside-diphosphate kinase (ATP:dADP), EC 2.7.4.6
   ATP + DADP <=> ADP + DATP  (cytosol)
   Genes: WP_090662427.1

72. DATP amine hydrolysis (spontaneous)
   DATP + H+ + H2O => DITP + Ammonium  (cytosol)
   Genes: none (spontaneous)

73. Nucleoside triphosphate pyrophosphorylase (ditp), EC 3.6.1.66
   DITP + H2O => DIMP + H+ + Diphosphate  (cytosol)
   Genes: WP_090654233.1 or WP_090657171.1

74. 5'-nucleotidase (dIMP)
   DIMP + H2O => Deoxyinosine + Phosphate  (cytosol)

75. Nucleoside triphosphate pyrophosphorylase (datp), EC 3.6.1.19
   DATP + H2O => DAMP + H+ + Diphosphate  (cytosol)
   Genes: WP_090654233.1

76. Ribonucleoside-diphosphate reductase (GDP), EC 1.17.4.1
   GDP + Reduced thioredoxin => DGDP + H2O + Oxidized thioredoxin  (cytosol)
   Genes: WP_090654858.1 or WP_090659444.1 or WP_090660130.1

77. Deoxyguanylate kinase (dGMP:ATP), EC 2.7.4.8
   ATP + DGMP <=> ADP + DGDP  (cytosol)
   Genes: WP_090657513.1

78. Nucleoside-diphosphate kinase (ATP:dGDP), EC 2.7.4.6
   ATP + DGDP <=> ADP + DGTP  (cytosol)
   Genes: WP_090662427.1

79. Nucleoside triphosphate pyrophosphorylase (dgtp), EC 3.6.1.19
   DGTP + H2O => DGMP + H+ + Diphosphate  (cytosol)
   Genes: WP_090654233.1 or WP_090658284.1 or WP_090659810.1

80. Ribonucleoside-diphosphate reductase (UDP), EC 1.17.4.1
   Reduced thioredoxin + UDP => DUDP + H2O + Oxidized thioredoxin  (cytosol)
   Genes: WP_090654858.1 or WP_090659444.1 or WP_090660130.1